RNA processing > organelle machinery > RNA modification > C-to-U RNA editing > PPR-type RNA editing factor activities > RNA editing factor (OTP86)
Vaccinium macrocarpon, MapMan bin assignment (PLAZA 5.0)

Identifier: 16.11.3.3.4.51
Parent bin: RNA processing > organelle machinery > RNA modification > C-to-U RNA editing > PPR-type RNA editing factor activities

Genes assigned to this bin (1):
- vmacro02614
